Ubiquinone biosynthesis in Ceratobasidium theobromae

Class: Cofactor biosynthesis. Proteins placed by automatic annotation (unreviewed entries).

Member: 2-methoxy-6-polyprenyl-1,4-benzoquinol methylase (EC 2.1.1.201). Genes: COQ5 (CTheo_7881, A0A5N5QA61)
  a 2-methoxy-6-(all-trans-polyprenyl)benzene-1,4-diol + S-adenosyl-L-methionine = a 5-methoxy-2-methyl-3-(all-trans-polyprenyl)benzene-1,4-diol + S-adenosyl-L-homocysteine + H(+) [RHEA:28286]
Member: 4-hydroxybenzoate polyprenyltransferase (EC 2.5.1.39). Genes: CTheo_1709 (A0A5N5QT86), CTheo_1843 (A0A5N5QU52)
  an all-trans-polyprenyl diphosphate + 4-hydroxybenzoate = a 4-hydroxy-3-(all-trans-polyprenyl)benzoate + diphosphate [RHEA:44504]
Member: 3-demethoxyubiquinol 3-hydroxylase (EC 1.14.99.60). Genes: COQ7 (CTheo_891, A0A5N5QVR8)
  a 5-methoxy-2-methyl-3-(all-trans-polyprenyl)benzene-1,4-diol + AH2 + O2 = a 3-demethylubiquinol + A + H2O [RHEA:50908]
Member: 4-hydroxy-3-methoxy-5-polyprenylbenzoate decarboxylase (EC 4.1.1.130). Genes: COQ4 (CTheo_1724, A0A5N5QTD6)
  a 4-hydroxy-3-methoxy-5-(all-trans-polyprenyl)benzoate + H(+) = a 2-methoxy-6-(all-trans-polyprenyl)phenol + CO2 [RHEA:81179]
